One subsystem of AGORA2 Bacteroides uniformis ERR1022412, a genome-scale metabolic model of Bacteroides uniformis ERR1022412, version 2.01: 4 reactions and 7 genes.

1. 8-amino-7-oxononanoate synthase, EC 2.3.1.47
   L-alanine + H+ + Pimeloyl-CoA <-> 8-Amino-7-oxononanoate + CO2 + CoA  (cytosol)
   Genes: ERR1022412.contigs.RAST.CDS.3213 or ERR1022412.contigs.RAST.CDS.1541 or ERR1022412.contigs.RAST.CDS.3861

2. adenosylmethionine-8-amino-7-oxononanoate transaminase, EC 2.6.1.62
   8-Amino-7-oxononanoate + S-Adenosyl-L-methionine <-> S-Adenosyl-4-methylthio-2-oxobutanoate + 7,8-Diaminononanoate  (cytosol)
   Genes: ERR1022412.contigs.RAST.CDS.1540

3. dethiobiotin synthase, EC 6.3.3.3
   ATP + CO2 + 7,8-Diaminononanoate -> ADP + Dethiobiotin + 3 H+ + phosphate  (cytosol)
   Genes: ERR1022412.contigs.RAST.CDS.1544

4. biotin-carboxyl-carrier-protein:carbon-dioxide ligase (ADP-forming)
   Holocarboxylase (biotin covalent bound to Lys residue of apoC) + ATP + Bicarbonate -> ADP + Carboxybiotin-carboxyl-carrier protein + H+ + phosphate  (cytosol)
   Genes: unknown gene and ERR1022412.contigs.RAST.CDS.2745 and ERR1022412.contigs.RAST.CDS.2744 and unknown gene

Genes: ERR1022412.contigs.RAST.CDS.1540, ERR1022412.contigs.RAST.CDS.3213, ERR1022412.contigs.RAST.CDS.1541, ERR1022412.contigs.RAST.CDS.3861, ERR1022412.contigs.RAST.CDS.2745, ERR1022412.contigs.RAST.CDS.2744, ERR1022412.contigs.RAST.CDS.1544

Subsystem: Biotin metabolism